# Endocrine resistance - Echinops telfairi (small Madagascar hedgehog)
KEGG pathway etf01522
Organism: Echinops telfairi (small Madagascar hedgehog) (Eukaryotes > Animals > Mammals > other Eutheria)
Derived from the reference map by orthology, which does not show that the pathway is active here.
Class: Human Diseases > Drug resistance: antineoplastic

Endocrine therapy is a key treatment strategy to control or eradicate hormone-responsive breast cancer. The most commonly used endocrine therapy agents are selective estrogen receptor modulators (SERMs, e.g. tamoxifen), estrogen synthesis inhibitors (e.g. aromatase inhibitors (AIs) such as anastrozole, letrozole, and exemestane), and selective estrogen receptor down-regulators (SERDs, e.g. fulvestrant). However, resistance to these agents has become a major clinical obstacle. Mechanisms of endocrine resistance include loss of ER-alpha expression, altered expression of coactivators or coregulators that play a critical role in ER-mediated gene transcription, ligand-independent growth factor signaling cascades that activate kinases and ER-phosphorylation, altered availability of active tamoxifen metabolites regulated by drug-metabolizing enzymes, such as CYP2D6, and deregulation of the cell cycle and apoptotic machinery.

Interactions and regulation (reference wiring, genes placed by orthology)
- Endoxifen inhibits ESR1/ESR2.
- Fulvestrant (JAN/USP/INN) inhibits ESR1/ESR2.
- Estradiol-17beta has lost its interaction with ESR1/ESR2.
- ESR1/ESR2 binds NCOA3/MED1/CARM1.
- Estradiol-17beta activates GPER1.
- GPER1 activates 101650626 [GNAS]/101654894 [GNAS].
- 101650626 [GNAS]/101654894 [GNAS] activates SRC and ADCY1 group (ADCY1, ADCY2, ADCY3, ADCY4, ADCY5, ADCY6, ADCY7, ADCY8, ADCY9).
- SRC activates MMP2/MMP9.
- MMP2/MMP9 activates HBEGF.
- HBEGF activates HBEGF.
- HBEGF activates EGFR.
- EGFR activates SHC1 group (SHC1, SHC2, SHC3, SHC4) and PIK3CD group (PIK3CD, PIK3CA, PIK3CB, PIK3R1, PIK3R2, 101657368 [PIK3R1_2_3]).
- SHC1 group activates GRB2.
- GRB2 activates SOS2/SOS1.
- SOS2/SOS1 activates HRAS group (HRAS, KRAS, NRAS, 101649328 [NRAS]).
- HRAS group activates ARAF/BRAF/RAF1.
- ARAF/BRAF/RAF1 activates MAP2K1/MAP2K2 by phosphorylation.
- MAP2K1/MAP2K2 activates MAPK3/MAPK1 by phosphorylation.
- MAPK3/MAPK1 activates JUN and FOS by phosphorylation.
- PIK3CD group indirectly activates AKT2/AKT1/AKT3.
- AKT2/AKT1/AKT3 indirectly activates MTOR.
- MTOR activates RPS6KB2/RPS6KB1.
- RPS6KB2/RPS6KB1 activates NCOA3/MED1/CARM1, ESR1/ESR2 and FOS/JUN/SP1 by phosphorylation.
- NCOA3/MED1/CARM1 binds FOS/JUN/SP1.
- ADCY1 group activates 3',5'-Cyclic AMP.
- 3',5'-Cyclic AMP activates PRKACA/PRKACB.
- PRKACA/PRKACB inhibits ARAF/BRAF/RAF1 by phosphorylation.
- PRKACA/PRKACB activates ESR1/ESR2, NCOA3/MED1/CARM1, FOS/JUN/SP1 and RPS6KB2/RPS6KB1 by phosphorylation.
- ESR1/ESR2 binds NCOR1.
- IGF1 activates IGF1R.
- IGF1R activates SHC1 group and PIK3CD group.
- GPER1 binds PTK2 and SRC.
- PTK2 binds SRC.
- PTK2 activates PIK3CD group.
- Tamoxifen (INN) activates GPER1.
- ERBB2 activates SHC1 group and PIK3CD group.
- NCOA3/MED1/CARM1 binds SRC.
- SRC activates ESR1/ESR2, NCOA3/MED1/CARM1 and FOS/JUN/SP1 by phosphorylation.
- MAPK11 group (MAPK11, MAPK12, MAPK14, MAPK13) activates ESR1/ESR2, NCOA3/MED1/CARM1 and FOS/JUN/SP1 by phosphorylation.
- JAG1/JAG2 activates NOTCH1 group (NOTCH1, NOTCH2, NOTCH3, NOTCH4).
- BCL2 inhibits BAX and BAD.
- MAPK8/MAPK9/MAPK10 activates ESR1/ESR2, NCOA3/MED1/CARM1 and FOS/JUN/SP1 by phosphorylation.
- MDM2 inhibits TP53/101647784 [TP53].
- TP53/101647784 [TP53] activates 123521593 [CDKN2A], CDKN2C, CDKN1A and CDKN1B.
- CDKN1A inhibits CDK4.
- CDK4 inhibits RB1.
- RB1 inhibits E2F1/E2F2/E2F3.
- 123521593 [CDKN2A] inhibits CDK4.
- CDKN1B inhibits CDK4.
- CDKN2C inhibits CDK4.
- CCND1 activates CDK4.
- DLL3/DLL1/DLL4 activates NOTCH1 group.

Genes
- PIK3CD (101640675): phosphatidylinositol 4,5-bisphosphate 3-kinase catalytic subunit delta isoform [K00922; EC 2.7.1.153]
- PIK3CA (101641853): phosphatidylinositol 4,5-bisphosphate 3-kinase catalytic subunit alpha isoform [K00922; EC 2.7.1.153]
- PIK3CB (101654217): phosphatidylinositol 4,5-bisphosphate 3-kinase catalytic subunit beta isoform [K00922; EC 2.7.1.153]
- MMP2 (101655753): 72 kDa type IV collagenase [K01398; EC 3.4.24.24]
- MMP9 (101662935): matrix metalloproteinase-9 [K01403; EC 3.4.24.35]
- CDK4 (101654378): cyclin-dependent kinase 4 [K02089; EC 2.7.11.22]
- BAD (101658729): bcl2-associated agonist of cell death [K02158]
- BAX (101646711): apoptosis regulator BAX [K02159]
- BCL2 (101659722): apoptosis regulator Bcl-2 [K02161]
- NOTCH1 (101652666): neurogenic locus notch homolog protein 1 [K02599]
- PIK3R1 (101655654): phosphatidylinositol 3-kinase regulatory subunit alpha isoform X1 [K02649]
- 101657368: phosphoinositide-3-kinase regulatory subunit alpha/beta/delta [K02649]
- PIK3R2 (101659995): phosphatidylinositol 3-kinase regulatory subunit beta [K02649]
- HRAS (101663997): GTPase HRas isoform X1 [K02833]
- SOS2 (101646109): son of sevenless homolog 2 [K03099]
- SOS1 (101649001): son of sevenless homolog 1 isoform X1 [K03099]
- GPER1 (101659430): G-protein coupled estrogen receptor 1 [K04246]
- PRKACA (101645802): cAMP-dependent protein kinase catalytic subunit alpha isoform X2 [K04345; EC 2.7.11.11]
- PRKACB (101649991): cAMP-dependent protein kinase catalytic subunit beta isoform X1 [K04345; EC 2.7.11.11]
- EGFR (101652848): epidermal growth factor receptor [K04361; EC 2.7.10.1]
- GRB2 (101660259): growth factor receptor-bound protein 2 isoform X1 [K04364]
- BRAF (101657046): serine/threonine-protein kinase B-raf isoform X3 [K04365; EC 2.7.11.1]
- RAF1 (101656360): RAF proto-oncogene serine/threonine-protein kinase isoform X3 [K04366; EC 2.7.11.1]
- MAP2K1 (101650474): dual specificity mitogen-activated protein kinase kinase 1 [K04368; EC 2.7.12.2]
- MAP2K2 (101643986): dual specificity mitogen-activated protein kinase kinase 2 [K04369; EC 2.7.12.2]
- MAPK3 (101648971): mitogen-activated protein kinase 3 [K04371; EC 2.7.11.24]
- MAPK1 (101661786): mitogen-activated protein kinase 1 [K04371; EC 2.7.11.24]
- FOS (101656124): proto-oncogene c-Fos [K04379]
- MAPK8 (101645489): mitogen-activated protein kinase 8 isoform X1 [K04440; EC 2.7.11.24]
- MAPK9 (101653598): mitogen-activated protein kinase 9 isoform X1 [K04440; EC 2.7.11.24]
- MAPK10 (101654493): mitogen-activated protein kinase 10 isoform X1 [K04440; EC 2.7.11.24]
- MAPK11 (101653430): mitogen-activated protein kinase 11 [K04441; EC 2.7.11.24]
- MAPK12 (101653940): mitogen-activated protein kinase 12 isoform X1 [K04441; EC 2.7.11.24]
- MAPK14 (101656204): mitogen-activated protein kinase 14 isoform X1 [K04441; EC 2.7.11.24]
- MAPK13 (101657745): mitogen-activated protein kinase 13 [K04441; EC 2.7.11.24]
- JUN (101656959): transcription factor AP-1 [K04448]
- 101647784: LOW QUALITY PROTEIN: cellular tumor antigen p53-like [K04451]
- TP53 (101656530): cellular tumor antigen p53 [K04451]
- AKT2 (101643102): RAC-beta serine/threonine-protein kinase [K04456; EC 2.7.11.1]
- AKT1 (101649881): RAC-alpha serine/threonine-protein kinase [K04456; EC 2.7.11.1]
- AKT3 (101655315): RAC-gamma serine/threonine-protein kinase isoform X1 [K04456; EC 2.7.11.1]
- CCND1 (101657154): G1/S-specific cyclin-D1 [K04503]
- 101650626: neuroendocrine secretory protein 55 [K04632]
- 101654894: guanine nucleotide-binding protein G(s) subunit alpha [K04632]
- NCOR1 (101650558): nuclear receptor corepressor 1 isoform X1 [K04650]
- SP1 (101656971): transcription factor Sp1 [K04684]
- RPS6KB2 (101652873): ribosomal protein S6 kinase beta-2 [K04688; EC 2.7.11.1]
- RPS6KB1 (101653358): ribosomal protein S6 kinase beta-1 isoform X1 [K04688; EC 2.7.11.1]
- ERBB2 (101647544): receptor tyrosine-protein kinase erbB-2 [K05083; EC 2.7.10.1]
- IGF1R (101643319): insulin-like growth factor 1 receptor [K05087; EC 2.7.10.1]
- IGF1 (101644114): insulin-like growth factor I isoform X2 [K05459]
- ABCB11 (101642968): LOW QUALITY PROTEIN: bile salt export pump [K05664]
- SRC (101640115): proto-oncogene tyrosine-protein kinase Src isoform X1 [K05704; EC 2.7.10.2]
- PTK2 (101647889): focal adhesion kinase 1 isoform X12 [K05725; EC 2.7.10.2]
- CARM1 (101647705): histone-arginine methyltransferase CARM1 [K05931; EC 2.1.1.319]
- DLL3 (101643103): delta [K06051]
- DLL1 (101659199): delta [K06051]
- DLL4 (101664587): delta [K06051]
- JAG1 (101645683): protein jagged-1 [K06052]
- SHC1 (101638643): SHC-transforming protein 1 [K06279]
- RB1 (101646101): retinoblastoma-associated protein isoform X5 [K06618]
- E2F3 (101646404): transcription factor E2F3 [K06620]
- 123521593: cyclin-dependent kinase 4 inhibitor B-like [K06621]
- CDKN2C (101647907): cyclin-dependent kinase 4 inhibitor C [K06622]
- CDKN1B (101641071): cyclin-dependent kinase inhibitor 1B [K06624]
- CDKN1A (101660587): cyclin-dependent kinase inhibitor 1 [K06625]
- MDM2 (101658440): E3 ubiquitin-protein ligase Mdm2 isoform X1 [K06643; EC 2.3.2.27]
- MTOR (101664135): serine/threonine-protein kinase mTOR isoform X1 [K07203; EC 2.7.11.1]
- KRAS (101639926): GTPase KRas isoform X3 [K07827]
- 101649328: GTPase NRas-like [K07828]
- NRAS (101653520): GTPase NRas [K07828]
- ADCY1 (101661014): adenylate cyclase type 1 [K08041; EC 4.6.1.1]
- ADCY2 (101645045): adenylate cyclase type 2 [K08042; EC 4.6.1.1]
- ADCY3 (101646509): adenylate cyclase type 3 [K08043; EC 4.6.1.1]
- ADCY4 (101644952): adenylate cyclase type 4 isoform X1 [K08044; EC 4.6.1.1]
- ADCY5 (101646822): adenylate cyclase type 5 [K08045; EC 4.6.1.1]
- ADCY6 (101650470): adenylate cyclase type 6 isoform X1 [K08046; EC 4.6.1.1]
- ADCY7 (101640587): LOW QUALITY PROTEIN: adenylate cyclase type 7 [K08047; EC 4.6.1.1]
- ADCY8 (101652236): adenylate cyclase type 8 isoform X1 [K08048; EC 4.6.1.1]
- ADCY9 (101662031): adenylate cyclase type 9 [K08049; EC 4.6.1.1]
- HBEGF (101645564): proheparin-binding EGF-like growth factor [K08523]
- ESR1 (101650948): estrogen receptor [K08550]
- ESR2 (101660950): estrogen receptor beta [K08551]
- ARAF (101648298): serine/threonine-protein kinase A-Raf isoform X1 [K08845; EC 2.7.11.1]
- E2F2 (101661819): transcription factor E2F2 [K09389]
- NCOA3 (101638961): nuclear receptor coactivator 3 isoform X2 [K11256; EC 2.3.1.48]
- MED1 (101637969): mediator of RNA polymerase II transcription subunit 1 [K15144]
- SHC2 (101644867): SHC-transforming protein 2 [K17447]
- SHC3 (101644193): SHC-transforming protein 3 [K17448]
- SHC4 (101654517): SHC-transforming protein 4 isoform X1 [K17449]
- E2F1 (101660509): transcription factor E2F1 [K17454]
- NOTCH2 (101648334): neurogenic locus notch homolog protein 2 [K20994]
- NOTCH3 (101662942): neurogenic locus notch homolog protein 3 [K20995]
- NOTCH4 (101647029): neurogenic locus notch homolog protein 4 [K20996]
- JAG2 (101645900): jagged-2 [K21635]
